Exchange with the medium in the metabolic network seed_Seed196627_4 of Corynebacterium glutamicum (strain ATCC 13032 / DSM 20300 / JCM 1318 / BCRC 11384 / CCUG 27702 / LMG 3730 / NBRC 12168 / NCIMB 10025 / NRRL B-2784 / 534)

- (EX_cpd00067_e): H(+) [extracellular region] <=> H(+) [model boundary]
- (EX_cpd01171_e): galactitol [extracellular region] <=> galactitol [model boundary]
- (EX_cpd00080_e): sn-glycerol 3-phosphate [extracellular region] <=> sn-glycerol 3-phosphate [model boundary]
- (EX_cpd00540_e): glycine betaine [extracellular region] <=> glycine betaine [model boundary]
- (EX_cpd00033_e): glycine [extracellular region] <=> glycine [model boundary]
- (EX_cpd00531_e): Hg(2+) [extracellular region] <=> Hg(2+) [model boundary]
- (EX_cpd00322_e): L-isoleucine [extracellular region] <=> L-isoleucine [model boundary]
- (EX_cpd03048_e): 2-hydroxyethane-1-sulfonate [extracellular region] <=> 2-hydroxyethane-1-sulfonate [model boundary]
- (EX_cpd00205_e): K(+) [extracellular region] <=> K(+) [model boundary]
- (EX_cpd00395_e): L-cysteate [extracellular region] <=> L-cysteate [model boundary]
- (EX_cpd00637_e): D-methionine [extracellular region] <=> D-methionine [model boundary]
- (EX_cpd00060_e): L-methionine [extracellular region] <=> L-methionine [model boundary]
- (EX_cpd00254_e): Mg(2+) [extracellular region] <=> Mg(2+) [model boundary]
- (EX_cpd00030_e): Mn(2+) [extracellular region] <=> Mn(2+) [model boundary]
- (EX_cpd11574_e): molybdate [extracellular region] <=> molybdate [model boundary]
- (EX_cpd08023_e): methanesulfonate [extracellular region] <=> methanesulfonate [model boundary]
- glutaconyl-CoA decarboxylase (EX_cpd00971_e): Na(+) [extracellular region] <=> Na(+) [model boundary]. EC 7.2.4.5
- (EX_cpd00075_e): nitrite [extracellular region] <=> nitrite [model boundary]
- (EX_cpd00013_e): NH4(+) [extracellular region] <=> NH4(+) [model boundary]
- (EX_cpd00209_e): nitrate [extracellular region] <=> nitrate [model boundary]
- (EX_cpd00007_e): O2 [extracellular region] <=> O2 [model boundary]
- (EX_cpd00105_e): D-ribose [extracellular region] <=> D-ribose [model boundary]
- (EX_cpd00588_e): D-sorbitol [extracellular region] <=> D-sorbitol [model boundary]
- (EX_cpd00048_e): sulfate [extracellular region] <=> sulfate [model boundary]
- (EX_cpd00264_e): spermidine [extracellular region] <=> spermidine [model boundary]
- (EX_cpd00036_e): succinate [extracellular region] <=> succinate [model boundary]
- (EX_cpd09878_e): sulfoacetate [extracellular region] <=> sulfoacetate [model boundary]
- (EX_cpd00210_e): taurine [extracellular region] <=> taurine [model boundary]
- (EX_cpd00156_e): L-valine [extracellular region] <=> L-valine [model boundary]
- (EX_cpd00034_e): Zn(2+) [extracellular region] <=> Zn(2+) [model boundary]
- (EX_cpd00224_e): L-arabinose [extracellular region] <=> L-arabinose [model boundary]
- (BIOMASS_EXT/EX_cpd11416_c): biomass [cytoplasm] <=> biomass [model boundary]
- (EX_cpd11578_e): 1-hexanesulfonic acid [extracellular region] <=> 1-hexanesulfonic acid [model boundary]
- (EX_cpd11576_e): L methionine R oxide [extracellular region] <=> L methionine R oxide [model boundary]
- (EX_cpd00023_e): L-glutamate [extracellular region] <=> L-glutamate [model boundary]
- (EX_cpd00138_e): D-mannose [extracellular region] <=> D-mannose [model boundary]
- (EX_cpd01914_e): L-methionine S-oxide [extracellular region] <=> L-methionine S-oxide [model boundary]
- (EX_cpd00314_e): D-mannitol [extracellular region] <=> D-mannitol [model boundary]
- (EX_cpd00009_e): phosphate [extracellular region] <=> phosphate [model boundary]
- (EX_cpd00129_e): L-proline [extracellular region] <=> L-proline [model boundary]
- (EX_cpd00076_e): sucrose [extracellular region] <=> sucrose [model boundary]
- (EX_cpd00073_e): urea [extracellular region] <=> urea [model boundary]
- (EX_cpd00305_e): thiamine [extracellular region] <=> thiamine [model boundary]
- (EX_cpd11596_e): butane-1-sulfonate [extracellular region] <=> butane-1-sulfonate [model boundary]
- (EX_cpd00082_e): D-fructose [extracellular region] <=> D-fructose [model boundary]
- (EX_cpd00106_e): fumarate [extracellular region] <=> fumarate [model boundary]
- (EX_cpd04097_e): Pb(2+) [extracellular region] <=> Pb(2+) [model boundary]
- (EX_cpd01242_e): 2-deoxy-D-ribose [extracellular region] <=> 2-deoxy-D-ribose [model boundary]
- (EX_cpd01329_e): alpha-maltohexaose [extracellular region] <=> alpha-maltohexaose [model boundary]
- (EX_cpd01262_e): alpha-maltotriose [extracellular region] <=> alpha-maltotriose [model boundary]
- (EX_cpd00794_e): alpha,alpha-trehalose [extracellular region] <=> alpha,alpha-trehalose [model boundary]
- (EX_cpd00492_e): N-acetyl-D-mannosamine [extracellular region] <=> N-acetyl-D-mannosamine [model boundary]
- (EX_cpd00226_e): hypoxanthine [extracellular region] <=> hypoxanthine [model boundary]
- (EX_cpd00276_e): beta-D-glucosamine [extracellular region] <=> beta-D-glucosamine [model boundary]
- (EX_cpd00122_e): N-acetyl-D-glucosamine [extracellular region] <=> N-acetyl-D-glucosamine [model boundary]
- (EX_cpd00107_e): L-leucine [extracellular region] <=> L-leucine [model boundary]
- (EX_cpd00179_e): D-maltose [extracellular region] <=> D-maltose [model boundary]
- (EX_cpd00027_e): D-glucose [extracellular region] <=> D-glucose [model boundary]
- (EX_cpd00098_e): choline [extracellular region] <=> choline [model boundary]
- (EX_cpd00142_e): acetoacetate [extracellular region] <=> acetoacetate [model boundary]
- (EX_cpd00104_e): biotin [extracellular region] <=> biotin [model boundary]
- (EX_cpd00211_e): butanoate [extracellular region] <=> butanoate [model boundary]
- (EX_cpd00063_e): Ca(2+) [extracellular region] <=> Ca(2+) [model boundary]. EC 3.6.3.8
- (EX_cpd01012_e): Cd(2+) [extracellular region] <=> Cd(2+) [model boundary]
- (EX_cpd00099_e): chloride [extracellular region] <=> chloride [model boundary]
- (EX_cpd00011_e): CO2 [extracellular region] <=> CO2 [model boundary]
- (EX_cpd00149_e): Co(2+) [extracellular region] <=> Co(2+) [model boundary]
- (EX_cpd00058_e): Cu(2+) [extracellular region] <=> Cu(2+) [model boundary]
- (EX_cpd11579_e): ethane-1-sulfonate [extracellular region] <=> ethane-1-sulfonate [model boundary]
- (EX_cpd00001_e): H2O [extracellular region] <=> H2O [model boundary]
- (EX_cpd01080_e): octadecanoate [extracellular region] <=> octadecanoate [model boundary]
- (EX_cpd10515_e): Fe(2+) [extracellular region] <=> Fe(2+) [model boundary]
- (EX_cpd10516_e): Fe(3+) [extracellular region] <=> Fe(3+) [model boundary]
- (EX_cpd11575_e): 3-(N-morpholino)propanesulfonate [extracellular region] <=> 3-(N-morpholino)propanesulfonate [model boundary]
